Selenocysteinyl-tRNA(Sec) biosynthesis in Lactobacillus amylolyticus DSM 11664

Class: Aminoacyl-tRNA biosynthesis. Proteins placed by automatic annotation (unreviewed entries).

Sub-pathway: L-seryl-tRNA(Sec) from L-serine and tRNA(Sec)
Step 1 of 1: serine--tRNA ligase (EC 6.1.1.11). Genes: serS (HMPREF0493_1007, D4YTZ6)
  tRNA(Ser) + L-serine + ATP = L-seryl-tRNA(Ser) + AMP + diphosphate + H(+) [RHEA:12292]
  tRNA(Sec) + L-serine + ATP = L-seryl-tRNA(Sec) + AMP + diphosphate + H(+) [RHEA:42580]
